Oxidative phosphorylation in Mycobacterium conspicuum

Class: Energy metabolism. Proteins placed by automatic annotation (unreviewed entries).

Member: cytochrome-c oxidase (EC 7.1.1.9). Genes: ctaD (MCNS_13920, A0A1X1TGV8)
  4 Fe(II)-[cytochrome c] + O2 + 8 H(+)(in) = 4 Fe(III)-[cytochrome c] + 2 H2O + 4 H(+)(out) [RHEA:11436]
